# Protein biosynthesis > aminoacyl-tRNA synthetase activities > phenylalanine-tRNA ligase heterodimer

Organism: Lotus japonicus
Source: MapMan bin assignment (MapMan store resource 543)

Protein biosynthesis > aminoacyl-tRNA synthetase activities > phenylalanine-tRNA ligase heterodimer > subunit alpha (2):
lotjagi2g1v0456000 lotjagi3g1v0508200

Protein biosynthesis > aminoacyl-tRNA synthetase activities > phenylalanine-tRNA ligase heterodimer > subunit beta (1):
lotjagi4g1v0259300

Identifier: 17.2.16
Parent bin: Protein biosynthesis > aminoacyl-tRNA synthetase activities
Child terms with annotated genes: Protein biosynthesis > aminoacyl-tRNA synthetase activities > phenylalanine-tRNA ligase heterodimer > subunit alpha (2); Protein biosynthesis > aminoacyl-tRNA synthetase activities > phenylalanine-tRNA ligase heterodimer > subunit beta (1)
